Exchange and demand reactions in Mycobacterium bacteremicum DSM 45578
Subsystem of EMBL GEMs Mycobacterium bacteremicum DSM 45578, a genome-scale metabolic model of Mycobacterium bacteremicum DSM 45578. It holds 146 reactions.

Boundary reactions, extracellular space, both ways: D-Glucose; H2O; H+; 2-Phosphoglycolate; L-Leucine; 4-Hydroxybenzaldehyde; L-Alanine; Chloride; L Arabinitol; 4-Aminobutanoate; Acetaldehyde; Choline; Phosphate; Acetyl-cystine-bimane; Adenosine; Inosine; Ammonium; Acetamide; 2-Oxoglutarate; L-Malate; D-Alanyl-D-alanine; D-Alanine; L-Glutamine; Glycine; L-Threonine; L-Arginine; Allantoin; Cys-Gly; Maltose; Amylose (n=300 repeat units, alpha-1,4-glc); N-Acetyl-D-glucosamine(anhydrous)N-Acetylmuramic acid; D Arabinose; Fe3+; L-Lysine; Ornithine; L-Aspartate; Potassium; L-Proline; Beta-Alanine; Bimane; R R 2 3 Butanediol; Butanesulfonate; Butanesulfonate; Butyrate (n-C4:0); Benzoate; Calcium; Cellulose (n=6 repeating units); Choline sulfate; Citrate; Magnesium; Mn2+; Co2+; Zinc; Succinate; Formate; CO2; L-Carnitine; Cytosine; Crotonobetaine; Cu2+; Cyanate; O2; L-Glutamate; Diacetyl; Deoxyadenosine; Decanoate (n-C10:0); Dihydroxyacetone; D-Lactate; D-Serine; Hexadecenoate (n-C16:1); Octadecanoate (n-C18:0); Ethanolamine; Ethanesulfonate; Ethanesulfonate; Fe2+; Enterochelin; Folate; D-Fructose; Fumarate; D-Galactose; Galactitol; D-Glucarate; D-Glucuronate; Beta-1,3/1,4-glucan (Barley, n=6, Glc beta1->3,4 Glc); Beta-1,3/1,4-glucan (Barley, n=4, Glc beta1->3,4 Glc); Glycerol 3-phosphate; D-Glyceraldehyde; Glycine betaine; Glycogen (n=1500 repeat units) (glc alpha 1,4/6 glc); Glycerol; Guanosine; Guanine; Hydrogen sulfide; 3-hydroxycinnamic acid; Protoheme; Hexanesulfonate; L-Histidine; 4-Hydroxyphenylacetate; 3-(3-hydroxy-phenyl)propionate; Hypoxanthine; Taurine; L-Isoleucine; Myo-Inositol; Isethionic acid; Isethionate; L-Lactate; Laminaribiose; Laminarin (n=30 repeat units, beta -1,3 glc); Maltoheptaose; L-Methionine; Undecaprenyl-diphospho-N-acetylmuramoyl-(N-acetylglucosamine)-L-ala-D-glu-meso-2,6-diaminopimeloyl-D-ala-D-ala; Methanesulfonate; Nitrite; Nitric oxide; Undecaprenyl diphosphate galactose-rhamnose-mannose-abequose-acetyl; Octanoate (n-C8:0); Phenylacetic acid; Phthiocerol dimycocerosate A (Mtb); (R)-Pantothenate; L-Prolinylglycine; Putrescine; Sulfate; Urate; L-Valine; Ribitol; Spermidine; Urea; D-Ribose; L-Rhamnose; Salmochelin-S4; D-Sorbitol; Shikimate; Sulfur; Sulfoacetate; Sulfoacetate; Trehalose; Thiosulfate; Uracil; Xanthine; Xanthosine; Xylotriose; D-Xylose; Xylobiose; L-Xylulose.

Boundary reactions, cytosol, leaves the system: 4-Hydroxy-benzyl alcohol; Siroheme.